Histidine biosynthesis in Methanolobus zinderi DSM 21339

Genome GCF_013388255.1 (Euryarchaeota); 10 of 11 orthologous groups present.

- PrsA, Phosphoribosylpyrophosphate synthetase (COG0462; EC 2.7.6.1): HWN40_RS00560 (WP_176963936.1, 282 aa)
- HisG, ATP phosphoribosyltransferase (COG0040; EC 2.4.2.17): HWN40_RS06260 (WP_176964934.1, 290 aa), HWN40_RS12720 (WP_176966081.1, 284 aa)
- HisI2, Phosphoribosyl-ATP pyrophosphohydrolase (COG0140; EC 3.6.1.31): HWN40_RS00600 (WP_176966217.1, 99 aa)
- HisI1, Phosphoribosyl-AMP cyclohydrolase (COG0139; EC 3.5.4.19): HWN40_RS12875 (WP_176966106.1, 121 aa)
- HisA, Phosphoribosylformimino-5-aminoimidazole carboxamide ribonucleotide (ProFAR) isomerase (COG0106; EC 5.3.1.16): HWN40_RS12725 (WP_176966082.1, 246 aa)
- HisF, Imidazole glycerol-phosphate, synthase subunit (COG0107; EC 4.3.2.10): HWN40_RS00480 (WP_176963921.1, 273 aa)
- HisH, Imidazole glycerol-phosphate synthase, glutamine amidotransferase subunit (COG0118; EC 4.3.2.10): HWN40_RS12930 (WP_176966117.1, 202 aa)
- HisB2, Imidazole glycerol-phosphate dehydratase (COG0131; EC 4.2.1.19): HWN40_RS12730 (WP_176966083.1, 191 aa)
- HIS2, Histidinol phosphatase, PHP family (COG1387; EC 3.1.3.15): HWN40_RS02165 (WP_176964219.1, 574 aa), HWN40_RS03595 (WP_176964473.1, 213 aa), HWN40_RS06315 (WP_176964945.1, 577 aa)
- HisD, Histidinol dehydrogenase (COG0141; EC 1.1.1.23): HWN40_RS09190 (WP_176965455.1, 426 aa)
Not found in this genome: HisB1/GmhB (COG0241)
